Molybdopterin biosynthesis in Lineolata rhizophorae

Class: Cofactor biosynthesis. Proteins placed by automatic annotation (unreviewed entries).

Member: molybdopterin synthase (EC 2.8.1.12). Genes: cnxH (BDY21DRAFT_388285, A0A6A6NN28)
  2 [molybdopterin-synthase sulfur-carrier protein]-C-terminal-Gly-aminoethanethioate + cyclic pyranopterin phosphate + H2O = molybdopterin + 2 [molybdopterin-synthase sulfur-carrier protein]-C-terminal Gly-Gly + 2 H(+) [RHEA:26333]
Member: molybdopterin-synthase adenylyltransferase (EC 2.7.7.80); molybdopterin synthase sulfurtransferase (EC 2.8.1.11). Genes: uba4 (BDY21DRAFT_401902, A0A6A6NPR3)
  [molybdopterin-synthase sulfur-carrier protein]-C-terminal Gly-Gly + ATP + H(+) = [molybdopterin-synthase sulfur-carrier protein]-C-terminal Gly-Gly-AMP + diphosphate [RHEA:43616]
  [molybdopterin-synthase sulfur-carrier protein]-C-terminal Gly-Gly-AMP + S-sulfanyl-L-cysteinyl-[cysteine desulfurase] + AH2 = [molybdopterin-synthase sulfur-carrier protein]-C-terminal-Gly-aminoethanethioate + L-cysteinyl-[cysteine desulfurase] + A + AMP + 2 H(+) [RHEA:48612]
Other members. Genes: cnxG (BDY21DRAFT_284481, A0A6A6P2M0), BDY21DRAFT_384800 (A0A6A6P4B9)
